Alpha-ribazole biosynthesis in Palleronia marisminoris

Class: Nucleoside biosynthesis. Proteins placed by automatic annotation (unreviewed entries).

Sub-pathway: alpha-ribazole from 5,6-dimethylbenzimidazole
Step 1 of 2: nicotinate-nucleotide--dimethylbenzimidazole phosphoribosyltransferase (EC 2.4.2.21). Genes: cobU (PAM7066_01794, A0A1Y5SJ72)
  5,6-dimethylbenzimidazole + nicotinate beta-D-ribonucleotide = alpha-ribazole 5'-phosphate + nicotinate + H(+) [RHEA:11196]
